Exopolysaccharide biosynthesis - Bacteroides helcogenes
KEGG pathway bhl00543
Organism: Bacteroides helcogenes (Prokaryotes > Bacteria > Bacteroidota > Bacteroides)
Derived from the reference map by orthology, which does not show that the pathway is active here.
Class: Metabolism > Glycan biosynthesis and metabolism

Extracellular polysaccharides or exopolysaccharides (EPS) are diverse macromolecules synthesized by microorganisms and secreted into the surrounding environment. Major parts of biofilms for bacterial communities are formed by exopolysaccharides, such as colonic acid, alginate, Psl polysaccharide, poly-N-acetyl-glucosamine and vibrio polysaccharide. Other examples of EPSs include amylovoran and stewartan in plant-pathogenic bacteria, as well as industrially used xanthan.

Genes:
  Bache_1243: membrane bound O-acyl transferase MBOAT family protein [K19294]
  Bache_0919: membrane bound O-acyl transferase MBOAT family protein [K19294]
  Bache_1102: membrane bound O-acyl transferase MBOAT family protein [K19294]
  Bache_0784: serine O-acetyltransferase [K00640; EC 2.3.1.30]
